Folate biosynthesis in Pseudomonas aestusnigri VGXO14
Subsystem of EMBL GEMs Pseudomonas aestusnigri VGXO14, a genome-scale metabolic model of Pseudomonas aestusnigri VGXO14. It holds 3 reactions and 2 genes.
The model file names no subsystems; reactions are grouped by the subsystem or pathway that their identifiers have in BiGG, VMH, KEGG or MetaCyc, so a group may be only a fragment of its pathway.

1. Dihydroneopterin aldolase (DHNPA_1)
   Dihydroneopterin -> Glycolaldehyde + 2 Amino 4 hydroxy 6 hydroxymethyl 7 8 dihydropteridine  (cytosol)

2. Dihydropteroate synthase (DHPS)
   4-Aminobenzoate + 2 Amino 4 hydroxy 6 hydroxymethyl 7 8 dihydropteridine -> Dihydropteroate + H2O  (cytosol)
   Genes: WP_088276381.1

3. PABB, EC 2.6.1.85
   Chorismate + Ammonium -> 4-amino-4-deoxychorismate + H2O  (cytosol)
   Genes: WP_088274008.1

Genes: WP_088276381.1, WP_088274008.1